GMP biosynthesis in Dethiosulfatarculus sandiegensis

Class: Purine metabolism. Proteins placed by automatic annotation (unreviewed entries).

Sub-pathway: GMP from XMP (L-Gln route)
Step 1 of 1: GMP synthase (glutamine-hydrolyzing) (EC 6.3.5.2). Genes: guaA (X474_22380, A0A0D2J7X9)
  XMP + L-glutamine + ATP + H2O = GMP + L-glutamate + AMP + diphosphate + 2 H(+) [RHEA:11680]
